Phosphatidylglycerol biosynthesis in Paenibacillus amylolyticus

Class: Phospholipid metabolism. Proteins placed by automatic annotation (unreviewed entries).

Sub-pathway: phosphatidylglycerol from CDP-diacylglycerol
Step 1 of 2: CDP-diacylglycerol--glycerol-3-phosphate 1-phosphatidyltransferase (EC 2.7.8.5). Genes: pgsA (EC604_26740, A0A5M9X0I2)
  a CDP-1,2-diacyl-sn-glycerol + sn-glycerol 3-phosphate = a 1,2-diacyl-sn-glycero-3-phospho-(1'-sn-glycero-3'-phosphate) + CMP + H(+) [RHEA:12593]
